Lipopolysaccharide biosynthesis in Candidatus Blochmanniella floridana

Class: Bacterial outer membrane biogenesis. Proteins placed by automatic annotation (unreviewed entries).

Member: 3-deoxy-8-phosphooctulonate synthase (EC 2.5.1.55). Genes: kdsA (Bfl350, Q7VR72)
  D-arabinose 5-phosphate + phosphoenolpyruvate + H2O = 3-deoxy-alpha-D-manno-2-octulosonate-8-phosphate + phosphate [RHEA:14053]
Member: Kdo2-lipid IVA acyltransferase (EC 2.3.1.241). Genes: htrB (Bfl411, Q7VR13)
  an alpha-Kdo-(2->4)-alpha-Kdo-(2->6)-lipid IVA + a fatty acyl-[ACP] = an alpha-Kdo-(2->4)-alpha-Kdo-(2->6)-(acyl)-lipid IVA + holo-[ACP] [RHEA:69396]
